A KEGG organism pathway
Organism: Primulina huaijiensis (Eukaryotes > Plants > Eudicots > African violet family)
The steps and any description are KEGG's general ones. This genome's genes are matched to them by orthology.
Only part of this genome's gene assignments is listed here.

## Reactions
* 1-Methylxanthine => 1-Methyluric acid. 1-Methylxanthine + H2O + Oxygen <=> 1-Methyluric acid + Hydrogen peroxide (R07942, EC 1.17.3.2). Catalysed by xanthine dehydrogenase/oxidase: 140958535.
* 1,3,7-Trimethyluric acid => 3,6,8-Trimethylallantoin. 1,3,7-Trimethyluric acid + Oxygen + 2 H2O <=> 3,6,8-Trimethylallantoin + CO2 + Hydrogen peroxide (R07981, EC 1.7.3.3). Catalysed by urate oxidase: 140990664.
* 1,7-Dimethylxanthine => 1,7-Dimethyluric acid. 1,7-Dimethylxanthine + Oxygen + H2O <=> 1,7-Dimethyluric acid + Hydrogen peroxide (R07977, EC 1.17.3.2). Catalysed by xanthine dehydrogenase/oxidase: 140958535.
* Theobromine => 3,7-Dimethyluric acid. Theobromine + H2O + Oxygen <=> 3,7-Dimethyluric acid + Hydrogen peroxide (R07978, EC 1.17.3.2). Catalysed by xanthine dehydrogenase/oxidase: 140958535.
* 7-Methylxanthine => 7-Methyluric acid. 7-Methylxanthine + Oxygen + H2O <=> 7-Methyluric acid + Hydrogen peroxide (R07979, EC 1.17.3.2). Catalysed by xanthine dehydrogenase/oxidase: 140958535.

Name of this pathway: Caffeine metabolism - Primulina huaijiensis
KEGG pathway phua00232
Class: Metabolism > Biosynthesis of other secondary metabolites
